A KEGG organism pathway
Organism: Faucicola osloensis (Prokaryotes > Bacteria > other Gammaproteobacteria > Faucicola)
Genes are placed on KEGG's reference pathway by orthology. The organism may not use every step.

Reaction sequence 1:
1) Nitrate <=> Nitrite. Nitrite + Acceptor + H2O <=> Nitrate + Reduced acceptor (R00798, EC 1.7.99.-). Catalysed by assimilatory nitrate reductase catalytic subunit: AXE82_09235.
2) Nitrite => Ammonia. Ammonia + 3 NAD+ + 2 H2O <=> Nitrite + 3 NADH + 3 H+ (R00787, EC 1.7.1.15, 1.7.1.4). Catalysed by nitrite reductase (NADH) large subunit: AXE82_09215; nitrite reductase (NADH) small subunit: nirD (AXE82_09210); nitrite reductase [NAD(P)H] large subunit: AXE82_09230. Alternatively: Ammonia + 3 NADP+ + 2 H2O <=> Nitrite + 3 NADPH + 3 H+ (R00789, EC 1.7.1.4). Catalysed by nitrite reductase [NAD(P)H] large subunit: AXE82_09230.

Further reactions:
Ammonia => L-Glutamine. ATP + L-Glutamate + Ammonia <=> ADP + Orthophosphate + L-Glutamine (R00253, EC 6.3.1.2). Catalysed by glutamine synthetase: glnA (AXE82_00240).
L-Glutamate <=> Ammonia. L-Glutamate + NADP+ + H2O <=> 2-Oxoglutarate + Ammonia + NADPH + H+ (R00248, EC 1.4.1.13, 1.4.1.4). Catalysed by glutamate dehydrogenase (NADP+): AXE82_07325; glutamate synthase (NADPH) large chain: gltB (AXE82_09640); glutamate synthase (NADPH) small chain: AXE82_09645.
L-Glutamine => L-Glutamate. 2 L-Glutamate + NADP+ <=> L-Glutamine + 2-Oxoglutarate + NADPH + H+ (R00114, EC 1.4.1.13). Catalysed by glutamate synthase (NADPH) large chain: gltB; glutamate synthase (NADPH) small chain: AXE82_09645.
CO2 => HCO3-. HCO3- + H+ <=> CO2 + H2O (R10092, EC 4.2.1.1). Catalysed by carbonic anhydrase: AXE82_03305.

Other genes on the map:
AXE82_09225: MFS transporter [K02575]

This pathway is Nitrogen metabolism - Faucicola osloensis.
KEGG pathway mos00910
Class: Metabolism > Energy metabolism

The biological process of the nitrogen cycle is a complex interplay among different microorganisms catalyzing different reactions, where nitrogen is found in various oxidation states ranging from +5 in nitrate to -3 in ammonia. The core nitrogen cycle involves four reduction pathways and two oxidation pathways. Nitrogen fixation is the process of reducing atmospheric molecular nitrogen to ammonia, a biologically useful reduced form incorporated into amino acids and other vital compounds. The ability of fixing atmospheric nitrogen by the nitrogenase enzyme complex is present in restricted prokaryotes (diazotrophs). The other reduction pathways are assimilatory nitrate reduction and dissimilatory nitrate reduction both for conversion to ammonia, and denitrification. Denitrification is a respiration in which nitrate or nitrite is reduced as a terminal electron acceptor under low oxygen or anoxic conditions, producing gaseous nitrogen compounds (N2, NO and N2O) to the atmosphere. The two oxidation pathways are nitrification and anaerobic ammonium oxidation (anammox). Nitrification is the oxidation of ammonia (NH3) with oxygen into nitrite followed by the oxidation of nitrite into nitrate. The first step is performed by ammonia-oxidizing microorganisms (e.g., Nitrosomonas and Nitrosococcus) and the second step by nitrite-oxidizing microorganisms (e.g., Nitrobacter). Anammox is a biochemical process of oxidizing ammonium (NH4+) into dinitrogen gas (N2) using nitrite as an electron acceptor. It occurs in the anammoxosome, a membrane bound compartment inside the cytoplasm, of anammox bacteria (e.g., Planctomycetes).
